A KEGG organism pathway
Organism: Nitrosomonas europaea (Prokaryotes > Bacteria > Betaproteobacteria > Nitrosomonas)
The steps and any description are KEGG's general ones. This genome's genes are matched to them by orthology.

Genes
NE0036: Outer membrane efflux protein [K12340]

The pathway described above: Pertussis - Nitrosomonas europaea
KEGG pathway neu05133
Class: Human Diseases > Infectious disease: bacterial
